Iron-sulfur cluster biosynthesis in Parahaemophilus pittmaniae

Class: Cofactor biosynthesis. Proteins placed by automatic annotation (unreviewed entries).

Member: cysteine desulfurase (EC 2.8.1.7). Genes: nifS2 (NCTC13335_01121, A0A377IYI0)
  (sulfur carrier)-H + L-cysteine = (sulfur carrier)-SH + L-alanine [RHEA:43892]
